# Fatty acid biosynthesis - Chitinophaga pinensis
KEGG pathway cpi00061
Organism: Chitinophaga pinensis (Prokaryotes > Bacteria > Bacteroidota > Chitinophaga)
The steps and any description are KEGG's general ones. This genome's genes are matched to them by orthology.
Class: Metabolism > Lipid metabolism

Fatty acid biosynthesis, elongation (module M00083, complete in this genome)
Step 1: Acetyl-[acyl-carrier protein] + Malonyl-[acyl-carrier protein] => Acetoacetyl-[acp]. Acetyl-[acyl-carrier protein] + Malonyl-[acyl-carrier protein] <=> Acetoacetyl-[acp] + CO2 + Acyl-carrier protein (R04355, EC 2.3.1.179, 2.3.1.41). Catalysed by 3-oxoacyl-[acyl-carrier-protein] synthase I: Cpin_1855, Cpin_1861, Cpin_1866, Cpin_5030, Cpin_6844; 3-oxoacyl-[acyl-carrier-protein] synthase II: Cpin_0157, Cpin_0362, Cpin_1867, Cpin_4968.
Step 2: Acetoacetyl-[acp] <=> (3R)-3-Hydroxybutanoyl-[acyl-carrier protein]. (3R)-3-Hydroxybutanoyl-[acyl-carrier protein] + NADP+ <=> Acetoacetyl-[acp] + NADPH + H+ (R04533, EC 1.1.1.100). Catalysed by 3-oxoacyl-[acyl-carrier protein] reductase: Cpin_0127, Cpin_0128, Cpin_0870, Cpin_1462, Cpin_1854, Cpin_2887, Cpin_3140, Cpin_4101, Cpin_4301, Cpin_4563, Cpin_5129.
Step 3: (3R)-3-Hydroxybutanoyl-[acyl-carrier protein] <=> But-2-enoyl-[acyl-carrier protein]. (3R)-3-Hydroxybutanoyl-[acyl-carrier protein] <=> But-2-enoyl-[acyl-carrier protein] + H2O (R04428, EC 4.2.1.59). Catalysed by 3-hydroxyacyl-[acyl-carrier-protein] dehydratase: Cpin_1871, Cpin_5031; UDP-3-O-[3-hydroxymyristoyl] N-acetylglucosamine deacetylase / 3-hydroxyacyl-[acyl-carrier-protein] dehydratase: Cpin_1279.
Step 4: But-2-enoyl-[acyl-carrier protein] <=> Butyryl-[acp]. Butyryl-[acp] + NAD+ <=> But-2-enoyl-[acyl-carrier protein] + NADH + H+ (R04429, EC 1.3.1.9). Catalysed by enoyl-[acyl-carrier protein] reductase I: Cpin_6892; enoyl-[acyl-carrier protein] reductase II: Cpin_7295. Alternatively: Butyryl-[acp] + NADP+ <=> But-2-enoyl-[acyl-carrier protein] + NADPH + H+ (R04430, EC 1.3.1.10, 1.3.1.104). Catalysed by enoyl-[acyl-carrier protein] reductase I: Cpin_6892; enoyl-[acyl-carrier protein] reductase III: Cpin_5032.
Step 5: Butyryl-[acp] + Malonyl-[acyl-carrier protein] => 3-Oxohexanoyl-[acp]. Butyryl-[acp] + Malonyl-[acyl-carrier protein] <=> 3-Oxohexanoyl-[acp] + CO2 + Acyl-carrier protein (R04952, EC 2.3.1.179, 2.3.1.41). Catalysed by 3-oxoacyl-[acyl-carrier-protein] synthase I: Cpin_1855, Cpin_1861, Cpin_1866, Cpin_5030, Cpin_6844; 3-oxoacyl-[acyl-carrier-protein] synthase II: Cpin_0157, Cpin_0362, Cpin_1867, Cpin_4968.
Step 6: 3-Oxohexanoyl-[acp] <=> (3R)-3-Hydroxyhexanoyl-[acyl-carrier protein]. (3R)-3-Hydroxyhexanoyl-[acyl-carrier protein] + NADP+ <=> 3-Oxohexanoyl-[acp] + NADPH + H+ (R04953, EC 1.1.1.100). Catalysed by 3-oxoacyl-[acyl-carrier protein] reductase: Cpin_0127, Cpin_0128, Cpin_0870, Cpin_1462, Cpin_1854, Cpin_2887, Cpin_3140, Cpin_4101, Cpin_4301, Cpin_4563, Cpin_5129.
Step 7: (3R)-3-Hydroxyhexanoyl-[acyl-carrier protein] <=> trans-Hex-2-enoyl-[acp]. (3R)-3-Hydroxyhexanoyl-[acyl-carrier protein] <=> trans-Hex-2-enoyl-[acp] + H2O (R04954, EC 4.2.1.59). Catalysed by 3-hydroxyacyl-[acyl-carrier-protein] dehydratase: Cpin_1871, Cpin_5031; UDP-3-O-[3-hydroxymyristoyl] N-acetylglucosamine deacetylase / 3-hydroxyacyl-[acyl-carrier-protein] dehydratase: Cpin_1279.
Step 8: trans-Hex-2-enoyl-[acp] <=> Hexanoyl-[acp]. Hexanoyl-[acp] + NAD+ <=> trans-Hex-2-enoyl-[acp] + NADH + H+ (R04955, EC 1.3.1.9). Catalysed by enoyl-[acyl-carrier protein] reductase I: Cpin_6892; enoyl-[acyl-carrier protein] reductase II: Cpin_7295. Alternatively: Hexanoyl-[acp] + NADP+ <=> trans-Hex-2-enoyl-[acp] + NADPH + H+ (R04956, EC 1.3.1.10, 1.3.1.104). Catalysed by enoyl-[acyl-carrier protein] reductase I: Cpin_6892; enoyl-[acyl-carrier protein] reductase III: Cpin_5032.
Step 9: Hexanoyl-[acp] + Malonyl-[acyl-carrier protein] => 3-Oxooctanoyl-[acp]. Hexanoyl-[acp] + Malonyl-[acyl-carrier protein] <=> 3-Oxooctanoyl-[acp] + CO2 + Acyl-carrier protein (R04957, EC 2.3.1.179, 2.3.1.41). Catalysed by 3-oxoacyl-[acyl-carrier-protein] synthase I: Cpin_1855, Cpin_1861, Cpin_1866, Cpin_5030, Cpin_6844; 3-oxoacyl-[acyl-carrier-protein] synthase II: Cpin_0157, Cpin_0362, Cpin_1867, Cpin_4968.
Step 10: 3-Oxooctanoyl-[acp] <=> (3R)-3-Hydroxyoctanoyl-[acyl-carrier protein]. (3R)-3-Hydroxyoctanoyl-[acyl-carrier protein] + NADP+ <=> 3-Oxooctanoyl-[acp] + NADPH + H+ (R04536, EC 1.1.1.100). Catalysed by 3-oxoacyl-[acyl-carrier protein] reductase: Cpin_0127, Cpin_0128, Cpin_0870, Cpin_1462, Cpin_1854, Cpin_2887, Cpin_3140, Cpin_4101, Cpin_4301, Cpin_4563, Cpin_5129.
Step 11: (3R)-3-Hydroxyoctanoyl-[acyl-carrier protein] <=> trans-Oct-2-enoyl-[acp]. (3R)-3-Hydroxyoctanoyl-[acyl-carrier protein] <=> trans-Oct-2-enoyl-[acp] + H2O (R04537, EC 4.2.1.59). Catalysed by 3-hydroxyacyl-[acyl-carrier-protein] dehydratase: Cpin_1871, Cpin_5031; UDP-3-O-[3-hydroxymyristoyl] N-acetylglucosamine deacetylase / 3-hydroxyacyl-[acyl-carrier-protein] dehydratase: Cpin_1279.
Step 12: trans-Oct-2-enoyl-[acp] <=> Octanoyl-[acp]. Octanoyl-[acp] + NAD+ <=> trans-Oct-2-enoyl-[acp] + NADH + H+ (R04958, EC 1.3.1.9). Catalysed by enoyl-[acyl-carrier protein] reductase I: Cpin_6892; enoyl-[acyl-carrier protein] reductase II: Cpin_7295. Alternatively: Octanoyl-[acp] + NADP+ <=> trans-Oct-2-enoyl-[acp] + NADPH + H+ (R04959, EC 1.3.1.10, 1.3.1.104). Catalysed by enoyl-[acyl-carrier protein] reductase I: Cpin_6892; enoyl-[acyl-carrier protein] reductase III: Cpin_5032.
Step 13: Octanoyl-[acp] + Malonyl-[acyl-carrier protein] => 3-Oxodecanoyl-[acp]. Octanoyl-[acp] + Malonyl-[acyl-carrier protein] <=> 3-Oxodecanoyl-[acp] + CO2 + Acyl-carrier protein (R04960, EC 2.3.1.179, 2.3.1.41). Catalysed by 3-oxoacyl-[acyl-carrier-protein] synthase I: Cpin_1855, Cpin_1861, Cpin_1866, Cpin_5030, Cpin_6844; 3-oxoacyl-[acyl-carrier-protein] synthase II: Cpin_0157, Cpin_0362, Cpin_1867, Cpin_4968.
Step 14: 3-Oxodecanoyl-[acp] <=> (3R)-3-Hydroxydecanoyl-[acyl-carrier protein]. (3R)-3-Hydroxydecanoyl-[acyl-carrier protein] + NADP+ <=> 3-Oxodecanoyl-[acp] + NADPH (R04534, EC 1.1.1.100). Catalysed by 3-oxoacyl-[acyl-carrier protein] reductase: Cpin_0127, Cpin_0128, Cpin_0870, Cpin_1462, Cpin_1854, Cpin_2887, Cpin_3140, Cpin_4101, Cpin_4301, Cpin_4563, Cpin_5129.
Step 15: (3R)-3-Hydroxydecanoyl-[acyl-carrier protein] <=> trans-Dec-2-enoyl-[acp]. (3R)-3-Hydroxydecanoyl-[acyl-carrier protein] <=> trans-Dec-2-enoyl-[acp] + H2O (R04535, EC 4.2.1.59). Catalysed by 3-hydroxyacyl-[acyl-carrier-protein] dehydratase: Cpin_1871, Cpin_5031; UDP-3-O-[3-hydroxymyristoyl] N-acetylglucosamine deacetylase / 3-hydroxyacyl-[acyl-carrier-protein] dehydratase: Cpin_1279.
Step 16: trans-Dec-2-enoyl-[acp] <=> Decanoyl-[acp]. Decanoyl-[acp] + NAD+ <=> trans-Dec-2-enoyl-[acp] + NADH + H+ (R04961, EC 1.3.1.9). Catalysed by enoyl-[acyl-carrier protein] reductase I: Cpin_6892; enoyl-[acyl-carrier protein] reductase II: Cpin_7295. Alternatively: Decanoyl-[acp] + NADP+ <=> trans-Dec-2-enoyl-[acp] + NADPH + H+ (R04962, EC 1.3.1.10, 1.3.1.104). Catalysed by enoyl-[acyl-carrier protein] reductase I: Cpin_6892; enoyl-[acyl-carrier protein] reductase III: Cpin_5032.
Step 17: Decanoyl-[acp] + Malonyl-[acyl-carrier protein] => 3-Oxododecanoyl-[acp]. Decanoyl-[acp] + Malonyl-[acyl-carrier protein] <=> 3-Oxododecanoyl-[acp] + CO2 + Acyl-carrier protein (R04963, EC 2.3.1.179, 2.3.1.41). Catalysed by 3-oxoacyl-[acyl-carrier-protein] synthase I: Cpin_1855, Cpin_1861, Cpin_1866, Cpin_5030, Cpin_6844; 3-oxoacyl-[acyl-carrier-protein] synthase II: Cpin_0157, Cpin_0362, Cpin_1867, Cpin_4968.
Step 18: 3-Oxododecanoyl-[acp] <=> (3R)-3-Hydroxydodecanoyl-[acyl-carrier protein]. (3R)-3-Hydroxydodecanoyl-[acyl-carrier protein] + NADP+ <=> 3-Oxododecanoyl-[acp] + NADPH + H+ (R04964, EC 1.1.1.100). Catalysed by 3-oxoacyl-[acyl-carrier protein] reductase: Cpin_0127, Cpin_0128, Cpin_0870, Cpin_1462, Cpin_1854, Cpin_2887, Cpin_3140, Cpin_4101, Cpin_4301, Cpin_4563, Cpin_5129.
Step 19: (3R)-3-Hydroxydodecanoyl-[acyl-carrier protein] <=> trans-Dodec-2-enoyl-[acp]. (3R)-3-Hydroxydodecanoyl-[acyl-carrier protein] <=> trans-Dodec-2-enoyl-[acp] + H2O (R04965, EC 4.2.1.59). Catalysed by 3-hydroxyacyl-[acyl-carrier-protein] dehydratase: Cpin_1871, Cpin_5031; UDP-3-O-[3-hydroxymyristoyl] N-acetylglucosamine deacetylase / 3-hydroxyacyl-[acyl-carrier-protein] dehydratase: Cpin_1279.
Step 20: trans-Dodec-2-enoyl-[acp] <=> Dodecanoyl-[acyl-carrier protein]. Dodecanoyl-[acyl-carrier protein] + NAD+ <=> trans-Dodec-2-enoyl-[acp] + NADH + H+ (R04724, EC 1.3.1.9). Catalysed by enoyl-[acyl-carrier protein] reductase I: Cpin_6892; enoyl-[acyl-carrier protein] reductase II: Cpin_7295. Alternatively: Dodecanoyl-[acyl-carrier protein] + NADP+ <=> trans-Dodec-2-enoyl-[acp] + NADPH + H+ (R04725, EC 1.3.1.10, 1.3.1.104). Catalysed by enoyl-[acyl-carrier protein] reductase I: Cpin_6892; enoyl-[acyl-carrier protein] reductase III: Cpin_5032.
Step 21: Dodecanoyl-[acyl-carrier protein] + Malonyl-[acyl-carrier protein] => 3-Oxotetradecanoyl-[acp]. Dodecanoyl-[acyl-carrier protein] + Malonyl-[acyl-carrier protein] <=> 3-Oxotetradecanoyl-[acp] + CO2 + Acyl-carrier protein (R04726, EC 2.3.1.179, 2.3.1.41). Catalysed by 3-oxoacyl-[acyl-carrier-protein] synthase I: Cpin_1855, Cpin_1861, Cpin_1866, Cpin_5030, Cpin_6844; 3-oxoacyl-[acyl-carrier-protein] synthase II: Cpin_0157, Cpin_0362, Cpin_1867, Cpin_4968.
Step 22: 3-Oxotetradecanoyl-[acp] <=> (3R)-3-Hydroxytetradecanoyl-[acyl-carrier protein]. (3R)-3-Hydroxytetradecanoyl-[acyl-carrier protein] + NADP+ <=> 3-Oxotetradecanoyl-[acp] + NADPH + H+ (R04566, EC 1.1.1.100). Catalysed by 3-oxoacyl-[acyl-carrier protein] reductase: Cpin_0127, Cpin_0128, Cpin_0870, Cpin_1462, Cpin_1854, Cpin_2887, Cpin_3140, Cpin_4101, Cpin_4301, Cpin_4563, Cpin_5129.
Step 23: (3R)-3-Hydroxytetradecanoyl-[acyl-carrier protein] <=> trans-Tetradec-2-enoyl-[acp]. (3R)-3-Hydroxytetradecanoyl-[acyl-carrier protein] <=> trans-Tetradec-2-enoyl-[acp] + H2O (R04568, EC 4.2.1.59). Catalysed by 3-hydroxyacyl-[acyl-carrier-protein] dehydratase: Cpin_1871, Cpin_5031; UDP-3-O-[3-hydroxymyristoyl] N-acetylglucosamine deacetylase / 3-hydroxyacyl-[acyl-carrier-protein] dehydratase: Cpin_1279.
Step 24: trans-Tetradec-2-enoyl-[acp] <=> Tetradecanoyl-[acp]. Tetradecanoyl-[acp] + NAD+ <=> trans-Tetradec-2-enoyl-[acp] + NADH + H+ (R04966, EC 1.3.1.9). Catalysed by enoyl-[acyl-carrier protein] reductase I: Cpin_6892; enoyl-[acyl-carrier protein] reductase II: Cpin_7295. Alternatively: Tetradecanoyl-[acp] + NADP+ <=> trans-Tetradec-2-enoyl-[acp] + NADPH + H+ (R04967, EC 1.3.1.10, 1.3.1.104). Catalysed by enoyl-[acyl-carrier protein] reductase I: Cpin_6892; enoyl-[acyl-carrier protein] reductase III: Cpin_5032.
Step 25: Tetradecanoyl-[acp] + Malonyl-[acyl-carrier protein] => 3-Oxohexadecanoyl-[acp]. Tetradecanoyl-[acp] + Malonyl-[acyl-carrier protein] <=> 3-Oxohexadecanoyl-[acp] + CO2 + Acyl-carrier protein (R04968, EC 2.3.1.179, 2.3.1.41). Catalysed by 3-oxoacyl-[acyl-carrier-protein] synthase I: Cpin_1855, Cpin_1861, Cpin_1866, Cpin_5030, Cpin_6844; 3-oxoacyl-[acyl-carrier-protein] synthase II: Cpin_0157, Cpin_0362, Cpin_1867, Cpin_4968.
Step 26: 3-Oxohexadecanoyl-[acp] <=> (3R)-3-Hydroxypalmitoyl-[acyl-carrier protein]. (3R)-3-Hydroxypalmitoyl-[acyl-carrier protein] + NADP+ <=> 3-Oxohexadecanoyl-[acp] + NADPH + H+ (R04543, EC 1.1.1.100). Catalysed by 3-oxoacyl-[acyl-carrier protein] reductase: Cpin_0127, Cpin_0128, Cpin_0870, Cpin_1462, Cpin_1854, Cpin_2887, Cpin_3140, Cpin_4101, Cpin_4301, Cpin_4563, Cpin_5129.
Step 27: (3R)-3-Hydroxypalmitoyl-[acyl-carrier protein] <=> trans-Hexadec-2-enoyl-[acp]. (3R)-3-Hydroxypalmitoyl-[acyl-carrier protein] <=> trans-Hexadec-2-enoyl-[acp] + H2O (R04544, EC 4.2.1.59). Catalysed by 3-hydroxyacyl-[acyl-carrier-protein] dehydratase: Cpin_1871, Cpin_5031; UDP-3-O-[3-hydroxymyristoyl] N-acetylglucosamine deacetylase / 3-hydroxyacyl-[acyl-carrier-protein] dehydratase: Cpin_1279.
Step 28: trans-Hexadec-2-enoyl-[acp] <=> Hexadecanoyl-[acp]. Hexadecanoyl-[acp] + NAD+ <=> trans-Hexadec-2-enoyl-[acp] + NADH + H+ (R04969, EC 1.3.1.9). Catalysed by enoyl-[acyl-carrier protein] reductase I: Cpin_6892; enoyl-[acyl-carrier protein] reductase II: Cpin_7295. Alternatively: Hexadecanoyl-[acp] + NADP+ <=> trans-Hexadec-2-enoyl-[acp] + NADPH + H+ (R04970, EC 1.3.1.10, 1.3.1.104). Catalysed by enoyl-[acyl-carrier protein] reductase I: Cpin_6892; enoyl-[acyl-carrier protein] reductase III: Cpin_5032.

Fatty acid biosynthesis, initiation (module M00082, complete in this genome)
Step 1: Acetyl-CoA <=> Malonyl-CoA. ATP + Acetyl-CoA + HCO3- <=> ADP + Orthophosphate + Malonyl-CoA (R00742, EC 6.4.1.2). Catalysed by acetyl-CoA carboxylase, biotin carboxylase subunit: Cpin_1521, Cpin_1660; acetyl-CoA carboxylase carboxyl transferase subunit alpha: Cpin_6634; acetyl-CoA carboxylase carboxyl transferase subunit beta: Cpin_3664; acetyl-CoA carboxylase biotin carboxyl carrier protein: Cpin_1659.
Step 2: Malonyl-CoA => Malonyl-[acyl-carrier protein]. Malonyl-CoA + Acyl-carrier protein <=> CoA + Malonyl-[acyl-carrier protein] (R01626, EC 2.3.1.39). Catalysed by [acyl-carrier-protein] S-malonyltransferase: Cpin_3417, Cpin_6954.
Step 3: From the substrate of step 1: Acetyl-CoA => Acetyl-[acyl-carrier protein]. Reaction R01624. No gene is listed for this step.
Step 4: Acetyl-[acyl-carrier protein] + Malonyl-[acyl-carrier protein] => Acetoacetyl-[acp]. Reaction R04355 (Cpin_1855, Cpin_1861, Cpin_1866, Cpin_5030, Cpin_6844, Cpin_0157, Cpin_0362, Cpin_1867, Cpin_4968), as in step 1 of module M00083.
  Alternative to steps 3-4: Acetyl-CoA + Malonyl-[acyl-carrier protein] => Acetoacetyl-[acp]. Acetyl-CoA + Malonyl-[acyl-carrier protein] <=> Acetoacetyl-[acp] + CoA + CO2 (R10707, EC 2.3.1.180). Catalysed by 3-oxoacyl-[acyl-carrier-protein] synthase III: Cpin_2173, Cpin_3414, Cpin_6850, Cpin_6948.

Further reactions
  Hexadecanoic acid => Palmitoyl-CoA. ATP + Hexadecanoic acid + CoA <=> AMP + Palmitoyl-CoA + Diphosphate (R01280, EC 6.2.1.3). Catalysed by long-chain-fatty-acid---CoA ligase: Cpin_1114.
  Acyl-[acyl-carrier protein] + Malonyl-[acyl-carrier protein] => 3-Oxoacyl-[acyl-carrier protein]. Acyl-[acyl-carrier protein] + Malonyl-[acyl-carrier protein] <=> 3-Oxoacyl-[acyl-carrier protein] + CO2 + Acyl-carrier protein (R02768, EC 2.3.1.179, 2.3.1.41). Catalysed by 3-oxoacyl-[acyl-carrier-protein] synthase I: Cpin_1855, Cpin_1861, Cpin_1866, Cpin_5030, Cpin_6844; 3-oxoacyl-[acyl-carrier-protein] synthase II: Cpin_0157, Cpin_0362, Cpin_1867, Cpin_4968.
  3-Oxoacyl-[acyl-carrier protein] <=> (3R)-3-Hydroxyacyl-[acyl-carrier protein]. (3R)-3-Hydroxyacyl-[acyl-carrier protein] + NADP+ <=> 3-Oxoacyl-[acyl-carrier protein] + NADPH + H+ (R02767, EC 1.1.1.100). Catalysed by 3-oxoacyl-[acyl-carrier protein] reductase: Cpin_0127, Cpin_0128, Cpin_0870, Cpin_1462, Cpin_1854, Cpin_2887, Cpin_3140, Cpin_4101, Cpin_4301, Cpin_4563, Cpin_5129.
  (3R)-3-Hydroxyacyl-[acyl-carrier protein] <=> trans-2,3-Dehydroacyl-[acyl-carrier protein]. (3R)-3-Hydroxyacyl-[acyl-carrier protein] <=> trans-2,3-Dehydroacyl-[acyl-carrier protein] + H2O (R10208, EC 4.2.1.59). Catalysed by 3-hydroxyacyl-[acyl-carrier-protein] dehydratase: Cpin_1871, Cpin_5031; UDP-3-O-[3-hydroxymyristoyl] N-acetylglucosamine deacetylase / 3-hydroxyacyl-[acyl-carrier-protein] dehydratase: Cpin_1279.
  trans-2,3-Dehydroacyl-[acyl-carrier protein] <=> Acyl-[acyl-carrier protein]. Acyl-[acyl-carrier protein] + NAD+ <=> trans-2,3-Dehydroacyl-[acyl-carrier protein] + NADH + H+ (R01403, EC 1.3.1.9). Catalysed by enoyl-[acyl-carrier protein] reductase I: Cpin_6892; enoyl-[acyl-carrier protein] reductase II: Cpin_7295.
  trans-2,3-Dehydroacyl-[acyl-carrier protein] <=> Acyl-[acyl-carrier protein]. Acyl-[acyl-carrier protein] + NADP+ <=> trans-2,3-Dehydroacyl-[acyl-carrier protein] + NADPH + H+ (R01404, EC 1.3.1.10, 1.3.1.104). Catalysed by enoyl-[acyl-carrier protein] reductase I: Cpin_6892; enoyl-[acyl-carrier protein] reductase III: Cpin_5032.
  Hexadecanoyl-[acp] + Malonyl-[acyl-carrier protein] => 3-Oxostearoyl-[acp]. Hexadecanoyl-[acp] + Malonyl-[acyl-carrier protein] <=> 3-Oxostearoyl-[acp] + Acyl-carrier protein + CO2 (R07762, EC 2.3.1.179, 2.3.1.41). Catalysed by 3-oxoacyl-[acyl-carrier-protein] synthase I: Cpin_1855, Cpin_1861, Cpin_1866, Cpin_5030, Cpin_6844; 3-oxoacyl-[acyl-carrier-protein] synthase II: Cpin_0157, Cpin_0362, Cpin_1867, Cpin_4968.
  3-Oxostearoyl-[acp] <=> (3R)-3-Hydroxyoctadecanoyl-[acyl-carrier protein]. 3-Oxostearoyl-[acp] + NADPH + H+ <=> (3R)-3-Hydroxyoctadecanoyl-[acyl-carrier protein] + NADP+ (R07763, EC 1.1.1.100). Catalysed by 3-oxoacyl-[acyl-carrier protein] reductase: Cpin_0127, Cpin_0128, Cpin_0870, Cpin_1462, Cpin_1854, Cpin_2887, Cpin_3140, Cpin_4101, Cpin_4301, Cpin_4563, Cpin_5129.
  (3R)-3-Hydroxyoctadecanoyl-[acyl-carrier protein] <=> (2E)-Octadecenoyl-[acp]. (3R)-3-Hydroxyoctadecanoyl-[acyl-carrier protein] <=> (2E)-Octadecenoyl-[acp] + H2O (R07764, EC 2.3.1.-, 4.2.1.-). Catalysed by 3-hydroxyacyl-[acyl-carrier-protein] dehydratase: Cpin_1871, Cpin_5031.
  (2E)-Octadecenoyl-[acp] <=> Octadecanoyl-[acyl-carrier protein]. (2E)-Octadecenoyl-[acp] + NADH + H+ <=> Octadecanoyl-[acyl-carrier protein] + NAD+ (R07765, EC 1.3.1.9). Catalysed by enoyl-[acyl-carrier protein] reductase I: Cpin_6892; enoyl-[acyl-carrier protein] reductase II: Cpin_7295.
  Long-chain fatty acid => Long-chain acyl-CoA. ATP + Long-chain fatty acid + CoA <=> AMP + Diphosphate + Long-chain acyl-CoA (R00390, EC 6.2.1.3). Catalysed by long-chain-fatty-acid---CoA ligase: Cpin_1114.

Other genes on the map
  Cpin_0363: acyl carrier protein [K02078]
  Cpin_1448: hypothetical protein [K02078]
  Cpin_1856: phosphopantetheine-binding protein [K02078]
  Cpin_1865: phosphopantetheine-binding [K02078]
  Cpin_5029: acyl carrier protein [K02078]
  Cpin_6845: acyl-carrier protein [K02078]

Modules complete in this genome
  beta-Oxidation, acyl-CoA synthesis (M00086)
  Fatty acid biosynthesis, initiation (M00082)
  Fatty acid biosynthesis, elongation (M00083)
